# Inositol phosphate metabolism - Pseudomonas veronii
KEGG pathway pvr00562
Organism: Pseudomonas veronii (Prokaryotes > Bacteria > other Gammaproteobacteria > Pseudomonas)
Projected from a reference pathway through KEGG orthologs, so not all of it need apply to this organism.
Class: Metabolism > Carbohydrate metabolism

[Reactions]
- 1D-myo-Inositol 3-phosphate => myo-Inositol. 1D-myo-Inositol 3-phosphate + H2O <=> myo-Inositol + Orthophosphate (R01187, EC 3.1.3.25). Catalysed by myo-inositol-1(or 4)-monophosphatase: PverR02_25685.
- Inositol 1-phosphate => myo-Inositol. Inositol 1-phosphate + H2O <=> myo-Inositol + Orthophosphate (R01185, EC 3.1.3.25). Catalysed by myo-inositol-1(or 4)-monophosphatase: PverR02_25685.
- myo-Inositol <=> 2,4,6/3,5-Pentahydroxycyclohexanone. myo-Inositol + NAD+ <=> 2,4,6/3,5-Pentahydroxycyclohexanone + NADH + H+ (R01183, EC 1.1.1.18). Catalysed by myo-inositol 2-dehydrogenase / D-chiro-inositol 1-dehydrogenase: PverR02_17740.
- 2,4,6/3,5-Pentahydroxycyclohexanone <=> 3D-3,5/4-Trihydroxycyclohexane-1,2-dione. 2,4,6/3,5-Pentahydroxycyclohexanone <=> 3D-3,5/4-Trihydroxycyclohexane-1,2-dione + H2O (R02782, EC 4.2.1.44). Catalysed by inosose dehydratase: PverR02_17755.
- 3D-3,5/4-Trihydroxycyclohexane-1,2-dione => 5-Deoxy-D-glucuronate. 3D-3,5/4-Trihydroxycyclohexane-1,2-dione + H2O <=> 5-Deoxy-D-glucuronate (R08603, EC 3.7.1.22). Catalysed by 3D-(3,5/4)-trihydroxycyclohexane-1,2-dione acylhydrolase (decyclizing): PverR02_17745.
- 5-Deoxy-D-glucuronate <=> 2-Deoxy-5-keto-D-gluconic acid (R08503, EC 5.3.1.30). Catalysed by 5-deoxy-glucuronate isomerase: PverR02_17750.
- 2-Deoxy-5-keto-D-gluconic acid => 2-Deoxy-5-keto-D-gluconic acid 6-phosphate. 2-Deoxy-5-keto-D-gluconic acid + ATP <=> 2-Deoxy-5-keto-D-gluconic acid 6-phosphate + ADP (R05661, EC 2.7.1.92). Catalysed by 5-dehydro-2-deoxygluconokinase: PverR02_17760.
- 3-Oxopropanoate => Acetyl-CoA. 3-Oxopropanoate + CoA + NAD+ <=> Acetyl-CoA + CO2 + NADH + H+ (R00705, EC 1.2.1.18, 1.2.1.27). Catalysed by malonate-semialdehyde dehydrogenase (acetylating) / methylmalonate-semialdehyde dehydrogenase: PverR02_12365, PverR02_26520, PverR02_03315.
- 3-Oxopropanoate => Acetyl-CoA. 3-Oxopropanoate + CoA + NADP+ <=> Acetyl-CoA + CO2 + NADPH + H+ (R00706, EC 1.2.1.18). Catalysed by malonate-semialdehyde dehydrogenase (acetylating) / methylmalonate-semialdehyde dehydrogenase: PverR02_12365, PverR02_26520, PverR02_03315.
- Glycerone phosphate => D-Glyceraldehyde 3-phosphate. D-Glyceraldehyde 3-phosphate <=> Glycerone phosphate (R01015, EC 5.3.1.1). Catalysed by triosephosphate isomerase (TIM): PverR02_26800.
- myo-Inositol 4-phosphate => myo-Inositol. myo-Inositol 4-phosphate + H2O <=> myo-Inositol + Orthophosphate (R01186, EC 3.1.3.25). Catalysed by myo-inositol-1(or 4)-monophosphatase: PverR02_25685.
- Phytic acid => D-myo-Inositol 1,2,4,5,6-pentakisphosphate. Phytic acid + H2O <=> D-myo-Inositol 1,2,4,5,6-pentakisphosphate + Orthophosphate (R03371, EC 3.1.3.8). Catalysed by 3-phytase: PverR02_12840.
- 1D-chiro-Inositol <=> 1-Keto-D-chiro-inositol. 1D-chiro-Inositol + NAD+ <=> 1-Keto-D-chiro-inositol + NADH + H+ (R09951, EC 1.1.1.369). Catalysed by myo-inositol 2-dehydrogenase / D-chiro-inositol 1-dehydrogenase: PverR02_17740.
